Pathway: Biosynthesis of various antibiotics - Paenibacillus ihbetae
KEGG pathway pib00998
Organism: Paenibacillus ihbetae (Prokaryotes > Bacteria > Bacilli > Paenibacillus)
Genes are placed on KEGG's reference pathway by orthology. The organism may not use every step.
Class: Metabolism > Biosynthesis of other secondary metabolites

## Reactions
  Anthraniloyl-CoA => 2-Methylquinolin-4-ol. Anthraniloyl-CoA + 2 Malonyl-CoA <=> 2-Methylquinolin-4-ol + 3 CO2 + 3 CoA (R12049, EC 2.3.1.-). Catalysed by acyl carrier protein: BBD41_24275.
  Kanosamine 6-phosphate => Kanosamine. Kanosamine 6-phosphate + H2O <=> Kanosamine + Orthophosphate (R10547, EC 3.1.3.92). Catalysed by kanosamine-6-phosphate phosphatase: BBD41_28890.

## Compounds on the reference map, across all species
ATP; Pyruvate; Acetyl-CoA; L-Glutamate; 2-Oxoglutarate; Oxaloacetate; L-Aspartate; FMN; L-Arginine; L-Serine; Phosphoenolpyruvate; L-Ornithine; L-Tyrosine; Malonyl-CoA; D-Fructose 6-phosphate; Nitrite; D-Glucose 6-phosphate; Anthranilate; Isopentenyl diphosphate; 3-Phospho-D-glycerate; Chorismate; Prephenate; D-Erythrose 4-phosphate; Geranylgeranyl diphosphate; L-Aspartate 4-semialdehyde; trans,trans-Farnesyl diphosphate; O-Acetyl-L-serine; O-Phospho-L-serine; 3-(4-Hydroxyphenyl)pyruvate; Puromycin; Pentalenene; Anthraniloyl-CoA; 3-Phosphonopyruvate; Phosphonoacetaldehyde; L-2,3-Diaminopropanoate; N(omega)-Hydroxyarginine; 2-Hydroxyethylphosphonate; (S)-2-Hydroxypropylphosphonate; Fosfomycin; 3'-Keto-3'-deoxy-ATP; 3'-Keto-3'-deoxy-AMP; 3'-Amino-3'-deoxy-AMP; N6,N6,O-Tridemethylpuromycin-5'-phosphate; N-Acetyl-N6,N6,O-tridemethylpuromycin-5'-phosphate; N-Acetyl-N6,O-didemethylpuromycin-5'-phosphate; N-Acetyl-O-demethylpuromycin-5'-phosphate; N-Acetyl-O-demethylpuromycin; N-Acetylpuromycin; Hydroxyurea; Cycloserine; Fumagillin; Aurachin D; 3-Amino-4-hydroxybenzoate; Kanosamine; Kanosamine 6-phosphate; Terpentetriene; Terpentedienyl diphosphate; Pentalen-13-al; Pentalenolactone F; Pentalenolactone D; 1-Deoxy-11-oxopentalenate; Neopentalenolactone D; 1-Deoxy-11beta-hydroxypentalenate; 1-Deoxypentalenate; Pentalenate; Pentalenolactone; O-Ureido-L-serine; O-Ureido-D-serine; 3-Dehydro-D-glucose 6-phosphate; L-Dihydroanticapsin; L-Anticapsin; Bacilysin; 3-[(4R)-4-Hydroxycyclohexa-1,5-dien-1-yl]-2-oxopropanoate; N3-Fumaroyl-L-2,3-diaminopropanoate; Dapdiamide A; Dapdiamide B; Dapdiamide C; 3-{[(2E)-4-Amino-4-oxobut-2-enoyl]amino}-L-alanine; 3-[(1E,4R)-4-Hydroxycyclohex-2-en-1-ylidene]-2-oxopropanoate; (3E)-3-[(1R,5R,6S)-5-Hydroxy-7-oxabicyclo[4.1.0]heptan-2-ylidene]-2-oxopropanoate; 3-[(1R,2S,5R,6S)-5-Hydroxy-7-oxabicyclo[4.1.0]heptan-2-yl]-2-oxopropanoate; Terpentecin; Aurachin B; 4-Hydroxy-2-methyl-3-oxo-4-[(2E,6E)-farnesyl]-3,4-dihydroquinoline 1-oxide; Aurachin C; N-[(2S)-2-Amino-2-carboxyethyl]-L-glutamate; 8-Amino-8-demethylriboflavin; Roseoflavin; 8-Demethyl-8-(methylamino)riboflavin; 8-Demethyl-8-formylriboflavin 5'-phosphate; 8-Carboxy-8-demethylriboflavin 5'-phosphate; 8-Amino-8-demethylriboflavin 5'-phosphate; 2-Methylquinolin-4-ol; Aurachin B epoxide; Aurachin A; Cytidine 5'-{[hydroxy(2-hydroxyethyl)phosphonoyl]phosphate}; Cytidine 5'-({hydroxy[(S)-2-hydroxypropyl]phosphonoyl}phosphate); (2S)-2-Nitrobutanedioate; Cremeomycin; 3-Amino-2-hydroxy-4-methoxybenzoate; 3-Amino-2,4-dihydroxybenzoate; (+)-exo-beta-Bergamotene; Fumagillol; 5-Dehydrofumagillol; 5-Dehydro-6-demethoxyfumagillol; 5-Dehydro-6-demethoxy-6-hydroxyfumagillol; Prefumagillin; Dodecapentaenoyl-[acyl-carrier protein]

## Drugs
  Puromycin (USAN)

## Related pathways
  Glycolysis / Gluconeogenesis; Citrate cycle (TCA cycle); Pentose phosphate pathway; Arginine biosynthesis; Alanine, aspartate and glutamate metabolism; Glycine, serine and threonine metabolism; Phenylalanine, tyrosine and tryptophan biosynthesis; Phosphonate and phosphinate metabolism; Terpenoid backbone biosynthesis
